Glycerophospholipid metabolism in Onion yellows phytoplasma OY M onion yellows
Subsystem of EMBL GEMs Onion yellows phytoplasma OY M onion yellows, a genome-scale metabolic model of Onion yellows phytoplasma OY M onion yellows. It holds 52 reactions and 6 genes.
The model file names no subsystems; reactions are grouped by the subsystem or pathway that their identifiers have in BiGG, VMH, KEGG or MetaCyc, so a group may be only a fragment of its pathway.

1. 2-acyl-glycerophospho-ethanolamine acyltransferase (n-C14:1)
   2-Acyl-sn-glycero-3-phosphoethanolamine (n-C14:1) + ATP + Tetradecenoate (n-C14:1) -> AMP + Phosphatidylethanolamine (ditetradec-7-enoyl, n-C14:1) + Diphosphate  (cytosol)

2. 2-acyl-glycerophospho-glycerol acyltransferase (n-C14:1)
   2-Acyl-sn-glycero-3-phosphoglycerol (n-C14:1) + ATP + Tetradecenoate (n-C14:1) -> AMP + Phosphatidylglycerol (ditetradec-7-enoyl, n-C14:1) + Diphosphate  (cytosol)

3. Glycerophosphodiester phosphodiesterase (Glycerophosphoglycerol), EC 3.1.4.46
   Glycerophosphoglycerol + H2O -> Glycerol + Glycerol 3-phosphate + H+  (cytosol)

4. Glycerol-3-phosphate acyltransferase (C12:0), EC 2.3.1.15
   Dodecanoyl-ACP (n-C12:0ACP) + Glycerol 3-phosphate -> 1-dodecanoyl-sn-glycerol 3-phosphate + Acyl carrier protein  (cytosol)

5. 1-tetradecanoyl-sn-glycerol 3-phosphate O-acyltransferase (n-C12:0), EC 2.3.1.51
   1-dodecanoyl-sn-glycerol 3-phosphate + Dodecanoyl-ACP (n-C12:0ACP) -> Acyl carrier protein + 1,2-didodecanoyl-sn-glycerol 3-phosphate  (cytosol)
   Genes: WP_011160669.1

6. CDP-diacylglycerol synthetase (n-C12:0), EC 2.7.7.41
   CTP + H+ + 1,2-didodecanoyl-sn-glycerol 3-phosphate -> CDP-1,2-didodecanoylglycerol + Diphosphate  (cytosol)
   Genes: WP_011161088.1

7. Phosphatidylglycerol synthase (n-C12:0), EC 2.7.8.5
   CDP-1,2-didodecanoylglycerol + Glycerol 3-phosphate -> CMP + H+ + Phosphatidylglycerophosphate (didodecanoyl, n-C12:0)  (cytosol)
   Genes: WP_011161060.1

8. Phosphatidylglycerol phosphate phosphatase (n-C14:0), EC 3.1.3.27
   H2O + Phosphatidylglycerophosphate (didodecanoyl, n-C12:0) -> Phosphatidylglycerol (didodecanoyl, n-C12:0) + Phosphate  (cytosol)

9. Phosphatidylserine syntase (n-C12:0), EC 2.7.8.8
   CDP-1,2-didodecanoylglycerol + L-Serine -> CMP + H+ + Phosphatidylserine (didodecanoyl, n-C12:0)  (cytosol)
   Genes: WP_011160962.1

10. Phosphatidylserine decarboxylase (n-C12:0), EC 4.1.1.65
   H+ + Phosphatidylserine (didodecanoyl, n-C12:0) -> CO2 + Phosphatidylethanolamine (didodecanoyl, n-C12:0)  (cytosol)
   Genes: WP_011160961.1

11. Phosphatidate phosphatase (n-C12:0)
   H2O + 1,2-didodecanoyl-sn-glycerol 3-phosphate -> 1,2-Diacyl-sn-glycerol (didodecanoyl, n-C12:0) + Phosphate  (cytosol)

12. Diacylglycerol kinase (n-C12:0)
   1,2-Diacyl-sn-glycerol (didodecanoyl, n-C12:0) + ATP -> ADP + H+ + 1,2-didodecanoyl-sn-glycerol 3-phosphate  (cytosol)

13. Glycerol-3-phosphate acyltransferase (C14:0), EC 2.3.1.15
   Glycerol 3-phosphate + Myristoyl-ACP (n-C14:0ACP) -> 1-tetradecanoyl-sn-glycerol 3-phosphate + Acyl carrier protein  (cytosol)

14. 1-tetradecanoyl-sn-glycerol 3-phosphate O-acyltransferase (n-C14:0), EC 2.3.1.51
   1-tetradecanoyl-sn-glycerol 3-phosphate + Myristoyl-ACP (n-C14:0ACP) -> Acyl carrier protein + 1,2-ditetradecanoyl-sn-glycerol 3-phosphate  (cytosol)
   Genes: WP_011160669.1

15. CDP-diacylglycerol synthetase (n-C14:0), EC 2.7.7.41
   CTP + H+ + 1,2-ditetradecanoyl-sn-glycerol 3-phosphate -> CDP-1,2-ditetradecanoylglycerol + Diphosphate  (cytosol)
   Genes: WP_011161088.1

16. Phosphatidylserine syntase (n-C14:0)
   CDP-1,2-ditetradecanoylglycerol + L-Serine -> CMP + H+ + Phosphatidylserine (ditetradecanoyl, n-C14:0)  (cytosol)
   Genes: WP_011160962.1

17. Phosphatidylserine decarboxylase (n-C14:0)
   H+ + Phosphatidylserine (ditetradecanoyl, n-C14:0) -> CO2 + Phosphatidylethanolamine (ditetradecanoyl, n-C14:0)  (cytosol)
   Genes: WP_011160961.1

18. Phosphatidate phosphatase (n-C14:0)
   H2O + 1,2-ditetradecanoyl-sn-glycerol 3-phosphate -> 1,2-Diacyl-sn-glycerol (ditetradecanoyl, n-C14:0) + Phosphate  (cytosol)

19. Diacylglycerol kinase (n-C14:0)
   1,2-Diacyl-sn-glycerol (ditetradecanoyl, n-C14:0) + ATP -> ADP + H+ + 1,2-ditetradecanoyl-sn-glycerol 3-phosphate  (cytosol)

20. Glycerol-3-phosphate acyltransferase (C16:0), EC 2.3.1.15
   Glycerol 3-phosphate + Palmitoyl-ACP (n-C16:0ACP) -> 1-hexadecanoyl-sn-glycerol 3-phosphate + Acyl carrier protein  (cytosol)

21. 1-hexadecanoyl-sn-glycerol 3-phosphate O-acyltransferase (n-C16:0), EC 2.3.1.51
   1-hexadecanoyl-sn-glycerol 3-phosphate + Palmitoyl-ACP (n-C16:0ACP) -> Acyl carrier protein + 1,2-dihexadecanoyl-sn-glycerol 3-phosphate  (cytosol)
   Genes: WP_011160669.1

22. CDP-diacylglycerol synthetase (n-C16:0), EC 2.7.7.41
   CTP + H+ + 1,2-dihexadecanoyl-sn-glycerol 3-phosphate -> CDP-1,2-dihexadecanoylglycerol + Diphosphate  (cytosol)
   Genes: WP_011161088.1

23. Phosphatidylserine syntase (n-C16:0), EC 2.7.8.8
   CDP-1,2-dihexadecanoylglycerol + L-Serine -> CMP + H+ + Phosphatidylserine (dihexadecanoyl, n-C16:0)  (cytosol)
   Genes: WP_011160962.1

24. Phosphatidylserine decarboxylase (n-C16:0), EC 4.1.1.65
   H+ + Phosphatidylserine (dihexadecanoyl, n-C16:0) -> CO2 + Phosphatidylethanolamine (dihexadecanoyl, n-C16:0)  (cytosol)
   Genes: WP_011160961.1

25. Glycerol-3-phosphate acyltransferase (C16:1), EC 2.3.1.15
   Glycerol 3-phosphate + Cis-hexadec-9-enoyl-[acyl-carrier protein] (n-C16:1) -> 1-hexadec-9-enoyl-sn-glycerol 3-phosphate + Acyl carrier protein  (cytosol)

26. 1-hexadec-7-enoyl-sn-glycerol 3-phosphate O-acyltransferase (n-C16:1), EC 2.3.1.51
   1-hexadec-9-enoyl-sn-glycerol 3-phosphate + Cis-hexadec-9-enoyl-[acyl-carrier protein] (n-C16:1) -> Acyl carrier protein + 1,2-dihexadec-9-enoyl-sn-glycerol 3-phosphate  (cytosol)
   Genes: WP_011160669.1

27. CDP-diacylglycerol synthetase (n-C16:1), EC 2.7.7.41
   CTP + H+ + 1,2-dihexadec-9-enoyl-sn-glycerol 3-phosphate -> CDP-1,2-dihexadec-9-enoylglycerol + Diphosphate  (cytosol)
   Genes: WP_011161088.1

28. Phosphatidylserine syntase (n-C16:1), EC 2.7.8.8
   CDP-1,2-dihexadec-9-enoylglycerol + L-Serine -> CMP + H+ + Phosphatidylserine (dihexadec-9-enoyl, n-C16:1)  (cytosol)
   Genes: WP_011160962.1

29. Phosphatidylserine decarboxylase (n-C16:1), EC 4.1.1.65
   H+ + Phosphatidylserine (dihexadec-9-enoyl, n-C16:1) -> CO2 + Phosphatidylethanolamine (dihexadec-9enoyl, n-C16:1)  (cytosol)
   Genes: WP_011160961.1

30. Phosphatidate phosphatase (n-C16:1)
   H2O + 1,2-dihexadec-9-enoyl-sn-glycerol 3-phosphate -> 1,2-Diacyl-sn-glycerol (dihexadec-9-enoyl, n-C16:1) + Phosphate  (cytosol)

31. Diacylglycerol kinase (n-C16:1)
   1,2-Diacyl-sn-glycerol (dihexadec-9-enoyl, n-C16:1) + ATP -> ADP + H+ + 1,2-dihexadec-9-enoyl-sn-glycerol 3-phosphate  (cytosol)

32. Glycerol-3-phosphate acyltransferase (C18:0), EC 2.3.1.15
   Glycerol 3-phosphate + Octadecanoyl-ACP (n-C18:0ACP) -> 1-octadecanoyl-sn-glycerol 3-phosphate + Acyl carrier protein  (cytosol)

33. 1-octadecanoyl-sn-glycerol 3-phosphate O-acyltransferase (n-C18:0), EC 2.3.1.51
   1-octadecanoyl-sn-glycerol 3-phosphate + Octadecanoyl-ACP (n-C18:0ACP) -> Acyl carrier protein + 1,2-dioctadecanoyl-sn-glycerol 3-phosphate  (cytosol)
   Genes: WP_011160669.1

34. CDP-diacylglycerol synthetase (n-C18:0), EC 2.7.7.41
   CTP + H+ + 1,2-dioctadecanoyl-sn-glycerol 3-phosphate -> CDP-1,2-dioctadecanoylglycerol + Diphosphate  (cytosol)
   Genes: WP_011161088.1

35. Phosphatidylserine syntase (n-C18:0), EC 2.7.8.8
   CDP-1,2-dioctadecanoylglycerol + L-Serine -> CMP + H+ + Phosphatidylserine (dioctadecanoyl, n-C18:0)  (cytosol)
   Genes: WP_011160962.1

36. Phosphatidylserine decarboxylase (n-C18:0), EC 4.1.1.65
   H+ + Phosphatidylserine (dioctadecanoyl, n-C18:0) -> CO2 + Phosphatidylethanolamine (dioctadecanoyl, n-C18:0)  (cytosol)
   Genes: WP_011160961.1

37. Glycerol-3-phosphate dehydrogenase (NAD), EC 1.1.1.94
   Glycerol 3-phosphate + NAD+ <-> Dihydroxyacetone phosphate + H+ + NADH  (cytosol)
   Genes: WP_041624705.1

38. Lysophospholipase L2 (2-acylglycerophosphoethanolamine, n-C12:0)
   2-Acyl-sn-glycero-3-phosphoethanolamine (n-C12:0) + H2O -> Dodecanoate (n-C12:0) + Sn-Glycero-3-phosphoethanolamine + H+  (cytosol)

39. Glycerophosphodiester phosphodiesterase (Glycerophosphoethanolamine), EC 3.1.4.46
   Sn-Glycero-3-phosphoethanolamine + H2O -> Ethanolamine + Glycerol 3-phosphate + H+  (cytosol)

40. Lysophospholipase L2 (2-acylglycerophosphoethanolamine, n-C14:0)
   2-Acyl-sn-glycero-3-phosphoethanolamine (n-C14:0) + H2O -> Sn-Glycero-3-phosphoethanolamine + H+ + Tetradecanoate (n-C14:0)  (cytosol)

41. Lysophospholipase L2 (2-acylglycerophosphoethanolamine, n-C16:0), EC 3.1.1.5
   2-Acyl-sn-glycero-3-phosphoethanolamine (n-C16:0) + H2O -> Sn-Glycero-3-phosphoethanolamine + H+ + Hexadecanoate (n-C16:0)  (cytosol)

42. Lysophospholipase L2 (2-acylglycerophosphoethanolamine, n-C16:1)
   2-Acyl-sn-glycero-3-phosphoethanolamine (n-C16:1) + H2O -> Sn-Glycero-3-phosphoethanolamine + H+ + Hexadecenoate (n-C16:1)  (cytosol)

43. Lysophospholipase L2 (2-acylglycerophosphoethanolamine, n-C18:0), EC 3.1.1.5
   2-Acyl-sn-glycero-3-phosphoethanolamine (n-C18:0) + H2O -> Sn-Glycero-3-phosphoethanolamine + H+ + Octadecanoate (n-C18:0)  (cytosol)

44. Phosphatidylglycerol phosphate phosphatase (periplasm, n-C14:0), EC 3.1.3.27
   H2O + Phosphatidylglycerophosphate (didodecanoyl, n-C12:0) -> Phosphatidylglycerol (didodecanoyl, n-C12:0) + Phosphate  (periplasm)

45. Phospholipase A2 (phosphatidylglycerol, n-C12:0) (periplasm)
   H2O + Phosphatidylglycerol (didodecanoyl, n-C12:0) -> 1-Acyl-sn-glycero-3-phosphoglycerol (n-C12:0) + Dodecanoate (n-C12:0) + H+  (periplasm)

46. Lysophospholipase L1 (2-acylglycerophosphoglycerol, n-C12:0) (periplasm)
   1-Acyl-sn-glycero-3-phosphoglycerol (n-C12:0) + H2O -> Dodecanoate (n-C12:0) + Glycerophosphoglycerol + H+  (periplasm)

47. Phospholipase A1 (phosphatidylethanolamine, n-C12:0) (periplasm)
   H2O + Phosphatidylethanolamine (didodecanoyl, n-C12:0) -> 2-Acyl-sn-glycero-3-phosphoethanolamine (n-C12:0) + Dodecanoate (n-C12:0) + H+  (periplasm)

48. Phospholipase A1 (phosphatidylethanolamine, n-C14:0) (periplasm)
   H2O + Phosphatidylethanolamine (ditetradecanoyl, n-C14:0) -> 2-Acyl-sn-glycero-3-phosphoethanolamine (n-C14:0) + H+ + Tetradecanoate (n-C14:0)  (periplasm)

49. Phospholipase A1 (phosphatidylethanolamine, n-C14:1) (periplasm)
   H2O + Phosphatidylethanolamine (ditetradec-7-enoyl, n-C14:1) -> 2-Acyl-sn-glycero-3-phosphoethanolamine (n-C14:1) + H+ + Tetradecenoate (n-C14:1)  (periplasm)

50. Phospholipase A1 (phosphatidylethanolamine, n-C16:1) (periplasm)
   H2O + Phosphatidylethanolamine (dihexadec-9enoyl, n-C16:1) -> 2-Acyl-sn-glycero-3-phosphoethanolamine (n-C16:1) + H+ + Hexadecenoate (n-C16:1)  (periplasm)

51. Phospholipase A1 (phosphatidylethanolamine, n-C18:0) (periplasm), EC 3.1.1.32
   H2O + Phosphatidylethanolamine (dioctadecanoyl, n-C18:0) -> 2-Acyl-sn-glycero-3-phosphoethanolamine (n-C18:0) + H+ + Octadecanoate (n-C18:0)  (periplasm)

52. Phospholipase A1 (phosphatidylglycerol, n-C14:1) (periplasm)
   H2O + Phosphatidylglycerol (ditetradec-7-enoyl, n-C14:1) -> 2-Acyl-sn-glycero-3-phosphoglycerol (n-C14:1) + H+ + Tetradecenoate (n-C14:1)  (periplasm)

Genes: WP_011160669.1, WP_011161088.1, WP_041624705.1, WP_011161060.1, WP_011160961.1, WP_011160962.1